# Protein export - Brettanomyces bruxellensis
KEGG pathway bbrx03060
Organism: Brettanomyces bruxellensis (Eukaryotes > Fungi > Ascomycetes > Pichiomycetes)
Projected from a reference pathway through KEGG orthologs, so not all of it need apply to this organism.
Class: Genetic Information Processing > Folding, sorting and degradation

The protein export is the active transport of proteins from the cytoplasm to the exterior of the cell, or to the periplasmic compartment in Gram-negative bacteria. The sec dependent pathway is the general protein export system that transports newly synthesized proteins into or across the cell membrane. The translocation channel is formed from a conserved trimeric membrane protein complex, called the Sec61/SecY complex. The twin-arginine translocation (Tat) pathway is another protein transport system that transports folded proteins in bacteria, archaea, and chloroplasts. Many Tat systems comprise three functionally different membrane proteins, TatA, TatB, and TatC, but TatA and TatE seem to have overlapping functions, with TatA having by far the more important role.

Genes
BRETT_002702: uncharacterized protein [K03217]
SRP54 (BRETT_001327): Signal recognition particle [K03106; EC 3.6.5.4]
BRETT_001662: uncharacterized protein [K10956]
SEC61 (BRETT_003589): translocon subunit [K10956]
BRETT_002129: uncharacterized protein [K09481]
BRETT_004204: uncharacterized protein [K12275]
BRETT_005035: uncharacterized protein [K09540]
BRETT_002670: uncharacterized protein [K09490; EC 5.6.1.10]
BRETT_000196: uncharacterized protein [K03104]
BRETT_004005: uncharacterized protein [K03108]
BRETT_000728: uncharacterized protein [K03107]
BRETT_002142: uncharacterized protein [K03105]
BRETT_003295: uncharacterized protein [K13431]
BRETT_001578: uncharacterized protein [K12272]
GET3 (BRETT_005044): Golgi to ER traffic-protein [K01551; EC 7.3.2.7, 7.3.-.-]
BRETT_001849: uncharacterized protein [K23387]
BRETT_001296: uncharacterized protein [K23388]
BRETT_005167: uncharacterized protein [K16365]
BRETT_003188: uncharacterized protein [K22386]
BRETT_004867: uncharacterized protein [K27164]
BRETT_000508: uncharacterized protein [K27165]
BRETT_004322: uncharacterized protein [K12947; EC 3.4.-.-]
BRETT_003158: uncharacterized protein [K12948; EC 3.4.-.-]
SEC11 (BRETT_002151): Signal peptidase complex catalytic subunit [K13280; EC 3.4.21.89]
BRETT_002560: uncharacterized protein [K09647; EC 3.4.21.-]
BRETT_001930: uncharacterized protein [K09648; EC 3.4.21.-]
